L-cysteine biosynthesis in Cinara cedri

Class: Amino-acid biosynthesis. Proteins placed by automatic annotation (unreviewed entries).

Other members. Genes: CINCED_3A018432 (A0A5E4MMK0), CINCED_3A012834 (A0A5E4MPC1), CINCED_3A000819 (A0A5E4MQW7)
